# RNA processing > organelle machinery > pre-RNA splicing > plastidial RNA splicing > ribonuclease (RNC1)

Organism: Physcomitrium patens
Source: MapMan bin assignment (MapMan store resource 542)

Genes assigned to this bin (1):
- pp3c5_10700v3.1

Identifier: 16.6.1.1.8
Parent bin: RNA processing > organelle machinery > pre-RNA splicing > plastidial RNA splicing
